Retinol dehydrogenase 8 (Dehydrogenase/reductase SDR family protein 7-like, CG7601, UniProt Q9Y140)

Organism: Drosophila melanogaster
EC: 1.1.-.-

Reactions catalysed
11-cis-Retinaldehyde + NADP => Retinal + NADPH

Function
Putative oxidoreductase.